Phenylalanine metabolism in Picrophilus torridus (strain ATCC 700027 / DSM 9790 / JCM 10055 / NBRC 100828)
Subsystem of Path2Models BMID000000141080, a genome-scale metabolic model of Picrophilus torridus (strain ATCC 700027 / DSM 9790 / JCM 10055 / NBRC 100828). It holds 6 reactions and 5 genes.
The model assigns no subsystems; reactions are grouped by the KEGG pathway of their KEGG reaction, so a group may be only a fragment of its pathway. Arrows are two-way because the pipeline did not curate directions.

1. Phenylpyruvate:oxygen oxidoreductase (hydroxylating,decarboxylating), EC 1.13.11.27
   CO(2) + (2-hydroxyphenyl)acetate ⇌ keto-phenylpyruvate + dioxygen  (intracellular)
   Genes: PTO1369
   KEGG R01372

2. L-Phenylalanine:oxygen oxidoreductase (deaminating), EC 1.4.3.2
   H2O + dioxygen + L-phenylalanine ⇌ NH4(+) + keto-phenylpyruvate + hydrogen peroxide  (intracellular)
   Genes: PTO0813 or PTO1109 or PTO1297
   KEGG R00689

3. L-phenylalanine:NAD+ oxidoreductase (deaminating), EC 1.4.1.20, 1.4.1.9
   H2O + NAD(+) + L-phenylalanine ⇌ H(+) + NADH(2-) + NH4(+) + keto-phenylpyruvate  (intracellular)
   Genes: PTO0813 or PTO1109 or PTO1297
   KEGG R00688

4. (S)-3-hydroxyacyl-CoA:NAD+ oxidoreductase, EC 1.1.1.157, 1.1.1.35
   H(+) + NADH(2-) + 3-oxoadipyl-CoA(5-) ⇌ 3-hydroxyadipyl-CoA + NAD(+)  (intracellular)
   Genes: PTO1504
   KEGG R06941

5. L-Phenylalanine:2-oxoglutarate aminotransferase, EC 2.6.1.1, 2.6.1.24, 2.6.1.42, 2.6.1.5, 2.6.1.57, 2.6.1.58, 2.6.1.60, 2.6.1.7, 2.6.1.9
   2-oxoglutarate + L-phenylalanine ⇌ keto-phenylpyruvate + L-glutamate  (intracellular)
   Genes: PTO0813 or PTO1297 or PTO1109
   KEGG R00694

6. L-phenylalanine:pyruvate aminotransferase, EC 2.6.1.58
   pyruvate + L-phenylalanine ⇌ keto-phenylpyruvate + L-alanine zwitterion  (intracellular)
   Genes: PTO0813 or PTO1109 or PTO1297
   KEGG R00692

Genes: PTO1369, PTO0813, PTO1297, PTO1109, PTO1504